Organism: Vreelandella zhuhanensis. Proteins placed by automatic annotation (unreviewed entries).

Member: apolipoprotein N-acyltransferase (EC 2.3.1.269). Genes: lnt (GPM19_01875, A0A7X3GZT6)
  N-terminal S-1,2-diacyl-sn-glyceryl-L-cysteinyl-[lipoprotein] + a glycerophospholipid = N-acyl-S-1,2-diacyl-sn-glyceryl-L-cysteinyl-[lipoprotein] + a 2-acyl-sn-glycero-3-phospholipid + H(+) [RHEA:48228]

Pathway: lipoprotein biosynthesis (N-acyl transfer) (protein modification) in Vreelandella zhuhanensis.
